# Pinene, camphor and geraniol degradation - Deinococcus sonorensis
KEGG pathway dsc00907
Organism: Deinococcus sonorensis (Prokaryotes > Bacteria > Deinococcota > Deinococcus)
Genes are placed on KEGG's reference pathway by orthology. The organism may not use every step.
Only part of this genome's gene assignments is listed here.
Class: Metabolism > Metabolism of terpenoids and polyketides

[Reactions]
7-Methyl-3-oxo-6-octenoyl-CoA => 5-Methylhex-4-enoyl-CoA. 7-Methyl-3-oxo-6-octenoyl-CoA + CoA <=> 5-Methylhex-4-enoyl-CoA + Acetyl-CoA (R08091, EC 2.3.1.16). Catalysed by acetyl-CoA acyltransferase: ABOD76_13830.
5-Methyl-3-oxo-4-hexenoyl-CoA => 3-Methylcrotonyl-CoA. 5-Methyl-3-oxo-4-hexenoyl-CoA + CoA <=> 3-Methylcrotonyl-CoA + Acetyl-CoA (R08095, EC 2.3.1.16). Catalysed by acetyl-CoA acyltransferase: ABOD76_13830.
